EMBL GEMs Mangrovibacter phragmitis MP23: Transport, Inner Membrane (part 1 of 2)
Organism: Mangrovibacter phragmitis MP23
294 reactions and 243 genes.
The model file names no subsystems; reactions are grouped by the subsystem or pathway that their identifiers have in BiGG, VMH, KEGG or MetaCyc, so a group may be only a fragment of its pathway.

- 1,2-Diacyl-sn-glycerol (dihexadec-9-enoyl, n-C16:1) [periplasm] → 1,2-Diacyl-sn-glycerol (dihexadec-9-enoyl, n-C16:1) [cytosol]. 1,2 diacylglycerol transport via flipping (periplasm to cytoplasm, n-C16:1), no gene assigned.
- 1,2-Diacyl-sn-glycerol (dioctadec-11-enoyl, n-C18:1) [periplasm] → 1,2-Diacyl-sn-glycerol (dioctadec-11-enoyl, n-C18:1) [cytosol]. 1,2 diacylglycerol transport via flipping (periplasm to cytoplasm, n-C18:1), no gene assigned.
- (R)-Propane-1,2-diol [periplasm] ⇌ (R)-Propane-1,2-diol [cytosol]. (R)-Propane-1,2-diol facilitated transport (periplasm), no gene assigned.
- (S)-Propane-1,2-diol [periplasm] ⇌ (S)-Propane-1,2-diol [cytosol]. (S)-Propane-1,2-diol facilitated transport (periplasm), no gene assigned.
- 2-dodecanoyl-sn-glycerol 3-phosphate [periplasm] → 2-dodecanoyl-sn-glycerol 3-phosphate [cytosol]. 2-Acyl-sn-glycero-3-phosphatidate (n-C12:0) transporter via facilitated diffusion (periplasm), encoded by WP_064601249.1.
- 2-tetradecanoyl-sn-glycerol 3-phosphate [periplasm] → 2-tetradecanoyl-sn-glycerol 3-phosphate [cytosol]. 2-Acyl-sn-glycero-3-phosphatidate (n-C14:0) transporter via facilitated diffusion (periplasm), encoded by WP_064601249.1.
- 2-tetradec-7-enoyl-sn-glycerol 3-phosphate [periplasm] → 2-tetradec-7-enoyl-sn-glycerol 3-phosphate [cytosol]. 2-Acyl-sn-glycero-3-phosphatidate (n-C14:1) transporter via facilitated diffusion (periplasm), encoded by WP_064601249.1.
- 2-hexadecanoyl-sn-glycerol 3-phosphate [periplasm] → 2-hexadecanoyl-sn-glycerol 3-phosphate [cytosol]. 2-Acyl-sn-glycero-3-phosphatidate (n-C16:0) transporter via facilitated diffusion (periplasm), encoded by WP_064601249.1.
- 2-hexadec-9-enoyl-sn-glycerol 3-phosphate [periplasm] → 2-hexadec-9-enoyl-sn-glycerol 3-phosphate [cytosol]. 2-Acyl-sn-glycero-3-phosphatidate (n-C16:1) transporter via facilitated diffusion (periplasm), encoded by WP_064601249.1.
- 2-octadecanoyl-sn-glycerol 3-phosphate [periplasm] → 2-octadecanoyl-sn-glycerol 3-phosphate [cytosol]. 2-Acyl-sn-glycero-3-phosphatidate (n-C18:0) transporter via facilitated diffusion (periplasm), encoded by WP_064601249.1.
- 2-octadec-11-enoyl-sn-glycerol 3-phosphate [periplasm] → 2-octadec-11-enoyl-sn-glycerol 3-phosphate [cytosol]. 2-Acyl-sn-glycero-3-phosphatidate (n-C18:1) transporter via facilitated diffusion (periplasm), encoded by WP_064601249.1.
- 2-Acyl-sn-glycero-3-phosphoethanolamine (n-C12:0) [periplasm] → 2-Acyl-sn-glycero-3-phosphoethanolamine (n-C12:0) [cytosol]. 2-Acyl-sn-glycero-3-phosphoethanolamine (n-C12:0) transporter via facilitated diffusion (periplasm), encoded by WP_064601249.1.
- 2-Acyl-sn-glycero-3-phosphoethanolamine (n-C14:0) [periplasm] → 2-Acyl-sn-glycero-3-phosphoethanolamine (n-C14:0) [cytosol]. 2-Acyl-sn-glycero-3-phosphoethanolamine (n-C14:0) transporter via facilitated diffusion (periplasm), encoded by WP_064601249.1.
- 2-Acyl-sn-glycero-3-phosphoethanolamine (n-C14:1) [periplasm] → 2-Acyl-sn-glycero-3-phosphoethanolamine (n-C14:1) [cytosol]. 2-Acyl-sn-glycero-3-phosphoethanolamine (n-C14:1) transporter via facilitated diffusion (periplasm), encoded by WP_064601249.1.
- 2-Acyl-sn-glycero-3-phosphoethanolamine (n-C16:0) [periplasm] → 2-Acyl-sn-glycero-3-phosphoethanolamine (n-C16:0) [cytosol]. 2-Acyl-sn-glycero-3-phosphoethanolamine (n-C16:0) transporter via facilitated diffusion (periplasm), encoded by WP_064601249.1.
- 2-Acyl-sn-glycero-3-phosphoethanolamine (n-C16:1) [periplasm] → 2-Acyl-sn-glycero-3-phosphoethanolamine (n-C16:1) [cytosol]. 2-Acyl-sn-glycero-3-phosphoethanolamine (n-C16:1) transporter via facilitated diffusion (periplasm), encoded by WP_064601249.1.
- 2-Acyl-sn-glycero-3-phosphoethanolamine (n-C18:0) [periplasm] → 2-Acyl-sn-glycero-3-phosphoethanolamine (n-C18:0) [cytosol]. 2-Acyl-sn-glycero-3-phosphoethanolamine (n-C18:0) transporter via facilitated diffusion (periplasm), encoded by WP_064601249.1.
- 2-Acyl-sn-glycero-3-phosphoethanolamine (n-C18:1) [periplasm] → 2-Acyl-sn-glycero-3-phosphoethanolamine (n-C18:1) [cytosol]. 2-Acyl-sn-glycero-3-phosphoethanolamine (n-C18:1) transporter via facilitated diffusion (periplasm), encoded by WP_064601249.1.
- 2-Acyl-sn-glycero-3-phosphoglycerol (n-C12:0) [periplasm] → 2-Acyl-sn-glycero-3-phosphoglycerol (n-C12:0) [cytosol]. 2-Acyl-sn-glycero-3-phosphoglycerol (n-C12:0) transporter via facilitated diffusion (periplasm), encoded by WP_064601249.1.
- 2-Acyl-sn-glycero-3-phosphoglycerol (n-C14:0) [periplasm] → 2-Acyl-sn-glycero-3-phosphoglycerol (n-C14:0) [cytosol]. 2-Acyl-sn-glycero-3-phosphoglycerol (n-C14:0) transporter via facilitated diffusion (periplasm), encoded by WP_064601249.1.
- 2-Acyl-sn-glycero-3-phosphoglycerol (n-C14:1) [periplasm] → 2-Acyl-sn-glycero-3-phosphoglycerol (n-C14:1) [cytosol]. 2-Acyl-sn-glycero-3-phosphoglycerol (n-C14:1) transporter via facilitated diffusion (periplasm), encoded by WP_064601249.1.
- 2-Acyl-sn-glycero-3-phosphoglycerol (n-C16:0) [periplasm] → 2-Acyl-sn-glycero-3-phosphoglycerol (n-C16:0) [cytosol]. 2-Acyl-sn-glycero-3-phosphoglycerol (n-C16:0) transporter via facilitated diffusion (periplasm), encoded by WP_064601249.1.
- 2-Acyl-sn-glycero-3-phosphoglycerol (n-C16:1) [periplasm] → 2-Acyl-sn-glycero-3-phosphoglycerol (n-C16:1) [cytosol]. 2-Acyl-sn-glycero-3-phosphoglycerol (n-C16:1) transporter via facilitated diffusion (periplasm), encoded by WP_064601249.1.
- 2-Acyl-sn-glycero-3-phosphoglycerol (n-C18:0) [periplasm] → 2-Acyl-sn-glycero-3-phosphoglycerol (n-C18:0) [cytosol]. 2-Acyl-sn-glycero-3-phosphoglycerol (n-C18:0) transporter via facilitated diffusion (periplasm), encoded by WP_064601249.1.
- 2-Acyl-sn-glycero-3-phosphoglycerol (n-C18:1) [periplasm] → 2-Acyl-sn-glycero-3-phosphoglycerol (n-C18:1) [cytosol]. 2-Acyl-sn-glycero-3-phosphoglycerol (n-C18:1) transporter via facilitated diffusion (periplasm), encoded by WP_064601249.1.
- H+ [periplasm] + 2-Dehydro-D-gluconate [periplasm] → H+ [cytosol] + 2-Dehydro-D-gluconate [cytosol]. 2DHGLCNkt tpp, encoded by WP_064597683.1.
- Phosphate [cytosol] + D-Glycerate 2-phosphate [periplasm] → D-Glycerate 2-phosphate [cytosol] + Phosphate [periplasm]. D Glycerate 2 phosphate phosphate antiporter periplasm, no gene assigned.
- H+ [periplasm] + 3,4-Dihydroxybenzoate [periplasm] ⇌ H+ [cytosol] + 3,4-Dihydroxybenzoate [cytosol]. 3,4DHBZ1t LPAREN pp RPAREN, encoded by WP_064595407.1.
- 3-Hydroxypropanoate [cytosol] + H+ [cytosol] → 3-Hydroxypropanoate [periplasm] + H+ [periplasm]. 3-hydroxypropionate transport via proton symport (periplasm), no gene assigned.
- Phosphate [cytosol] + 3-Phospho-D-glycerate [periplasm] → 3-Phospho-D-glycerate [cytosol] + Phosphate [periplasm]. 3 Phospho D glycerate phosphate antiporter periplasm, no gene assigned.
- H+ [periplasm] + 4-Hydroxyphenylacetate [periplasm] → H+ [cytosol] + 4-Hydroxyphenylacetate [cytosol]. 4 hydroxyphenylacetate transport in via proton symport periplasm, encoded by WP_036114956.1.
- H+ [periplasm] + 4-Hydroxy-L-threonine [periplasm] ⇌ 4-Hydroxy-L-threonine [cytosol] + H+ [cytosol]. 4-hydroxy-L-threonine transport, no gene assigned.
- 5-Dehydro-D-gluconate [periplasm] + H+ [periplasm] ⇌ 5-Dehydro-D-gluconate [cytosol] + H+ [cytosol]. 5-Dehydro-D-gluconate transport via proton symport, reversible (periplasm), encoded by WP_064598606.1.
- 5-Methylthio-D-ribose [cytosol] + H+ [cytosol] → 5-Methylthio-D-ribose [periplasm] + H+ [periplasm]. 5-Methylthio-D-ribose transport via proton symport (periplasm), no gene assigned.
- Acetoacetate [periplasm] + H+ [periplasm] ⇌ Acetoacetate [cytosol] + H+ [cytosol]. Acetoacetate transport via proton symport  (periplasm), no gene assigned.
- Acetaldehyde [periplasm] ⇌ Acetaldehyde [cytosol]. Acetaldehyde reversible transport (periplasm), spontaneous (no gene).
- Phosphoenolpyruvate [cytosol] + N-Acetyl-D-glucosamine [periplasm] → N-Acetyl-D-glucosamine 6-phosphate [cytosol] + Pyruvate [cytosol]. N-Acetyl-D-glucosamine transport via PEP:Pyr PTS  (periplasm), encoded by (WP_036116227.1 and WP_074388824.1) or (WP_036116227.1 and WP_064595379.1 and WP_064601353.1) or (WP_036116227.1 and WP_064595377.1 and WP_064595379.1 and WP_064601353.1).
- Phosphoenolpyruvate [cytosol] + N-Acetyl-D-mannosamine [periplasm] → N-Acetyl-D-mannosamine 6-phosphate [cytosol] + Pyruvate [cytosol]. N-acetyl-D-mannosamine transport via PTS  (periplasm), encoded by WP_036116227.1 and WP_064594106.1 and WP_064594110.1 and WP_064595377.1 and WP_064595454.1.
- Phosphoenolpyruvate [cytosol] + N-Acetylmuramate [periplasm] → N-acetylmuramate 6-phosphate [cytosol] + Pyruvate [cytosol]. N-acetylmuramate transport via PEP:Pyr PTS (periplasm), encoded by WP_036116227.1 and WP_064595377.1 and WP_064595379.1 and WP_064598860.1.
- Cis-Aconitate [periplasm] → Cis-Aconitate [cytosol]. Cisaconitate transport periplasm, no gene assigned.
- O-Acetyl-L-serine [cytosol] → O-Acetyl-L-serine [periplasm]. O-Acetyl-L-serine export via facilitated transport, encoded by WP_064593510.1 or WP_064593761.1.
- Acetate [periplasm] + Sodium [periplasm] ⇌ Acetate [cytosol] + Sodium [cytosol]. Na+/Acetate symport (periplasm), encoded by WP_064596685.1.
- Adenine [periplasm] + H+ [periplasm] ⇌ Adenine [cytosol] + H+ [cytosol]. Adenine transport via proton symport (reversible) (periplasm), encoded by WP_064596249.1 or WP_064596575.1 or WP_064600730.1.
- Adenosine [periplasm] + H+ [periplasm] ⇌ Adenosine [cytosol] + H+ [cytosol]. Adenosine transport in via proton symport (periplasm), encoded by WP_064595320.1.
- 2-Oxoglutarate [periplasm] + H+ [periplasm] ⇌ 2-Oxoglutarate [cytosol] + H+ [cytosol]. 2-oxoglutarate reversible transport via symport (periplasm), no gene assigned.
- ATP [cytosol] + H2O [cytosol] + L-Alanine [periplasm] → ADP [cytosol] + L-Alanine [cytosol] + H+ [cytosol] + Phosphate [cytosol]. L-alanine transport via ABC system (periplasm), encoded by (WP_064593503.1 and WP_064597871.1 and WP_064597873.1 and WP_064597875.1 and WP_064598070.1) or (WP_064597870.1 and WP_064597871.1 and WP_064597873.1 and WP_064597875.1 and WP_064598070.1).
- ATP [cytosol] + H2O [cytosol] + D-Alanyl-D-alanine [periplasm] → ADP [cytosol] + D-Alanyl-D-alanine [cytosol] + H+ [cytosol] + Phosphate [cytosol]. D-alanyl-D-alanine (DalaDala) transport via ABC system (periplasm), encoded by (WP_064597708.1 and WP_064597710.1 and WP_064597711.1 and WP_064597713.1 and WP_064597715.1) or (WP_064598602.1 and WP_064600483.1 and WP_064600494.1 and WP_064600498.1 and WP_064600737.1).
- L-Alanine [periplasm] + H+ [periplasm] → L-Alanine [cytosol] + H+ [cytosol]. L-alanine transport in via proton symport (periplasm), encoded by WP_064596880.1 or WP_064598278.1.
- L-Alanine [periplasm] + Sodium [periplasm] → L-Alanine [cytosol] + Sodium [cytosol]. L-alanine transport in via sodium symport (periplasm), encoded by WP_064598700.1.
- Allantoin [periplasm] + H+ [periplasm] ⇌ Allantoin [cytosol] + H+ [cytosol]. Allantoin transport in via proton symport (periplasm), encoded by WP_064596469.1.
- Phosphoenolpyruvate [cytosol] + Arbutin [periplasm] → Arbutin 6-phosphate [cytosol] + Pyruvate [cytosol]. Arbutin transport via PEP:Pyr PTS (periplasm), encoded by WP_036116227.1 and WP_064595377.1 and WP_064599675.1.
- L-Asparagine [periplasm] + H+ [periplasm] ⇌ L-Asparagine [cytosol] + H+ [cytosol]. L-asparagine reversible transport via proton symport (periplasm), encoded by WP_082917800.1.
- Arsenite [cytosol] + ATP [cytosol] + H2O [cytosol] → ADP [cytosol] + H+ [cytosol] + Phosphate [cytosol] + Arsenite [periplasm]. Arsenite efflux via ATP hydrolysis (periplasm) (EC 3.6.3.16), encoded by WP_064597579.1.
- H+ [periplasm] + Arsenate [periplasm] ⇌ Arsenate [cytosol] + H+ [cytosol]. Arsenate reversible transport via symport (periplasm), no gene assigned.
- ATP [cytosol] + H2O [cytosol] + L-Aspartate [periplasm] → ADP [cytosol] + L-Aspartate [cytosol] + H+ [cytosol] + Phosphate [cytosol]. L-aspartate transport via ABC system (periplasm) (EC 3.6.3.21), encoded by (WP_064599646.1 and WP_064599647.1 and WP_064599648.1 and WP_064599649.1) or (WP_064600710.1 and WP_064600712.1 and WP_064600714.1 and WP_064600716.1).
- L-Aspartate [periplasm] + 2 H+ [periplasm] → L-Aspartate [cytosol] + 2 H+ [cytosol]. Aspartate transport via proton symport (2 H) (periplasm), encoded by WP_064597745.1.
- L-Aspartate [periplasm] + 3 H+ [periplasm] → L-Aspartate [cytosol] + 3 H+ [cytosol]. L-asparate transport via proton symport (3 H) (periplasm), encoded by WP_064598192.1.
- L-Aspartate [periplasm] + H+ [periplasm] → L-Aspartate [cytosol] + H+ [cytosol]. L-aspartate transport in via proton symport (periplasm), encoded by WP_064595468.1.
- Beta-Alanine [periplasm] + H+ [periplasm] → Beta-Alanine [cytosol] + H+ [cytosol]. Beta-alanine transport in via proton symport (periplasm), encoded by WP_064596880.1 or WP_064598278.1.
- H+ [periplasm] + Butanol [periplasm] ⇌ H+ [cytosol] + Butanol [cytosol]. Butanol transport via proton symport (periplasm), no gene assigned.
- ATP [cytosol] + H2O [cytosol] + Butanesulfonate [periplasm] → ADP [cytosol] + Butanesulfonate [cytosol] + H+ [cytosol] + Phosphate [cytosol]. Butanesulfonate transport via ABC system (periplasm), encoded by (WP_064593411.1 and WP_064593413.1 and WP_064593418.1) or (WP_064594927.1 and WP_064599100.1 and WP_064600936.1).
- Phosphoenolpyruvate [cytosol] + Cellobiose [extracellular space] → Pyruvate [cytosol] + 6pgg c [cytosol]. Cellobiose transport via PEPPyr PTS, encoded by (WP_064600646.1 and WP_064601110.1 and WP_082917833.1) or (WP_064595938.1 and WP_064596701.1 and WP_064600646.1 and WP_064601110.1 and WP_082917833.1).
- ATP [cytosol] + H2O [cytosol] + Cys-Gly [periplasm] → ADP [cytosol] + Cys-Gly [cytosol] + H+ [cytosol] + Phosphate [cytosol]. L-Cysteinylglycine (Cys-Gly) transport via ABC system (periplasm), encoded by WP_064597708.1 and WP_064597710.1 and WP_064597711.1 and WP_064597713.1 and WP_064597715.1.
- ATP [cytosol] + H2O [cytosol] + Choline [periplasm] → ADP [cytosol] + Choline [cytosol] + H+ [cytosol] + Phosphate [cytosol]. Choline transport via ABC system (periplasm), encoded by WP_064594974.1 and WP_064594975.1 and WP_064594977.1 and WP_082917826.1.
- Choline [periplasm] + H+ [periplasm] → Choline [cytosol] + H+ [cytosol]. Choline transport via proton symport (periplasm), encoded by WP_064593653.1 or WP_064595701.1.
- Phosphoenolpyruvate [cytosol] + N,N'-diacetylchitobiose [periplasm] → Diacetylchitobiose-6-phosphate [cytosol] + Pyruvate [cytosol]. Chitobiose transport via PEP:Pyr PTS (periplasm), encoded by WP_064595377.1.
- Citrate [periplasm] + H+ [periplasm] → Citrate [cytosol] + H+ [cytosol]. CITt kt, encoded by WP_064599103.1.
- CO2 [periplasm] ⇌ CO2 [cytosol]. CO2 transporter via diffusion (periplasm), spontaneous (no gene).
- ATP [cytosol] + H2O [cytosol] + L-Carnitine [periplasm] → ADP [cytosol] + L-Carnitine [cytosol] + H+ [cytosol] + Phosphate [cytosol]. L-carnitine transport via ABC system (periplasm), encoded by WP_064600860.1 and WP_064600862.1 and WP_064600864.1.
- L-Carnitine [periplasm] + H+ [periplasm] ⇌ L-Carnitine [cytosol] + H+ [cytosol]. L-carnitine outward transport (H+ antiport), encoded by WP_064598585.1 or WP_064598706.1.
- ATP [cytosol] + H2O [cytosol] + D-Carnitine [periplasm] → ADP [cytosol] + D-Carnitine [cytosol] + H+ [cytosol] + Phosphate [cytosol]. D-carnitine transport via ABC system (periplasm), encoded by WP_064600860.1 and WP_064600862.1 and WP_064600864.1.
- D-Carnitine [periplasm] + H+ [periplasm] ⇌ D-Carnitine [cytosol] + H+ [cytosol]. D-carnitine outward transport (H+ antiport), encoded by WP_064598585.1 or WP_064598706.1.
- Cytosine [periplasm] + H+ [periplasm] → Cytosine [cytosol] + H+ [cytosol]. Cytosine transport in via proton symport (periplasm), no gene assigned.
- ATP [cytosol] + H2O [cytosol] + Crotonobetaine [periplasm] → ADP [cytosol] + Crotonobetaine [cytosol] + H+ [cytosol] + Phosphate [cytosol]. Crotonobetaine transport via ABC system (periplasm), encoded by WP_064600860.1 and WP_064600862.1 and WP_064600864.1.
- Crotonobetaine [periplasm] + H+ [periplasm] ⇌ Crotonobetaine [cytosol] + H+ [cytosol]. Cronobetaine outward transport (H+ antiport), encoded by WP_064598585.1 or WP_064598706.1.
- Cyanate [periplasm] + H+ [periplasm] → Cyanate [cytosol] + H+ [cytosol]. Cyanate transport via proton symport (periplasm), encoded by WP_064595773.1.
- ATP [cytosol] + H2O [cytosol] + D-Cysteine [periplasm] → ADP [cytosol] + D-Cysteine [cytosol] + H+ [cytosol] + Phosphate [cytosol]. D-cysteine uptake via ABC system (periplasm), no gene assigned.
- Cytidine [periplasm] + H+ [periplasm] ⇌ Cytidine [cytosol] + H+ [cytosol]. Cytidine transport in via proton symport (periplasm), encoded by WP_064595320.1.
- Deoxyadenosine [periplasm] + H+ [periplasm] → Deoxyadenosine [cytosol] + H+ [cytosol]. Deoxyadenosine transport in via proton symport (periplasm), encoded by WP_064595320.1.
- D-Alanine [periplasm] + H+ [periplasm] → D-Alanine [cytosol] + H+ [cytosol]. D-alanine transport in via proton symport (periplasm), encoded by WP_064596880.1 or WP_064598278.1.
- ATP [cytosol] + H2O [cytosol] + Meso-2,6-Diaminoheptanedioate [periplasm] → Meso-2,6-Diaminoheptanedioate [cytosol] + ADP [cytosol] + H+ [cytosol] + Phosphate [cytosol]. M-diaminopimelic acid ABC transport (periplasm), no gene assigned.
- Deoxycytidine [periplasm] + H+ [periplasm] → Deoxycytidine [cytosol] + H+ [cytosol]. Deoxycytidine transport in via proton symport (periplasm), encoded by WP_064595320.1.
- 2-Dehydro-3-deoxy-D-gluconate [periplasm] + H+ [periplasm] ⇌ 2-Dehydro-3-deoxy-D-gluconate [cytosol] + H+ [cytosol]. 2-dehydro-3-deoxy-D-gluconate transport via proton symport, reversible (periplasm), no gene assigned.
- Dihydroxyacetone [periplasm] ⇌ Dihydroxyacetone [cytosol]. Dihydroxyacetone transport via facilitated diffusion (periplasm), no gene assigned.
- H+ [periplasm] + D-Lactate [periplasm] ⇌ H+ [cytosol] + D-Lactate [cytosol]. D-lactate transport via proton symport (periplasm), encoded by WP_064597632.1 or WP_082917808.1.
- H+ [periplasm] + Deoxyribose [periplasm] ⇌ H+ [cytosol] + Deoxyribose [cytosol]. Deoxy D ribose transport via proton symport periplasm, no gene assigned.
- H+ [periplasm] + D-Serine [periplasm] → H+ [cytosol] + D-Serine [cytosol]. D-serine transport in via proton symport (periplasm), encoded by WP_064596880.1 or WP_064598278.1.
- Deoxyuridine [periplasm] + H+ [periplasm] → Deoxyuridine [cytosol] + H+ [cytosol]. Deoxyuridine transport in via proton symport (periplasm), encoded by WP_064595320.1.
- H+ [periplasm] + 1-deoxy-D-xylulose [periplasm] → 1-deoxy-D-xylulose [cytosol] + H+ [cytosol]. 1-deoxy-d-xyluose transport, no gene assigned.
- Ethanolamine [periplasm] + H+ [periplasm] → Ethanolamine [cytosol] + H+ [cytosol]. Ethanolamine transport in via proton symport, no gene assigned.
- ATP [cytosol] + H2O [cytosol] + Ethanesulfonate [periplasm] → ADP [cytosol] + Ethanesulfonate [cytosol] + H+ [cytosol] + Phosphate [cytosol]. Ethanesulfonate transport via ABC system (periplasm), encoded by (WP_064593411.1 and WP_064593413.1 and WP_064593418.1) or (WP_064593411.1 and WP_064593413.1 and WP_064599100.1).
- Ethanol [periplasm] ⇌ Ethanol [cytosol]. Ethanol reversible transport via diffusion (periplasm), spontaneous (no gene).
- 2 Phosphate [cytosol] + D-Fructose 6-phosphate [periplasm] → D-Fructose 6-phosphate [cytosol] + 2 Phosphate [periplasm]. Fructose-6-phosphate transport via phosphate antiport (periplasm), no gene assigned.
- Formaldehyde [periplasm] ⇌ Formaldehyde [cytosol]. Formaldehyde transport via diffusion (periplasm), spontaneous (no gene).
- GTP [cytosol] + H2O [cytosol] + Fe2+ [periplasm] → Fe2+ [cytosol] + GDP [cytosol] + H+ [cytosol] + Phosphate [cytosol]. Iron (II) transport via ABC system (GTP) (periplasm), encoded by WP_064594018.1.
- GTP [cytosol] + H2O [cytosol] + Fe3+ [periplasm] → Fe3+ [cytosol] + GDP [cytosol] + H+ [cytosol] + Phosphate [cytosol]. Iron (III) transport via ABC system (GTP) (periplasm), encoded by WP_064594018.1.
- Enterochelin [cytosol] + H+ [periplasm] → H+ [cytosol] + Enterochelin [periplasm]. Enterochelin transport (secretion), encoded by WP_064601172.1.
- Formamide [cytosol] ⇌ Formamide [periplasm]. Formamide transport, no gene assigned.
- Phosphoenolpyruvate [cytosol] + D-Fructose [periplasm] → D-Fructose 6-phosphate [cytosol] + Pyruvate [cytosol]. Fructose transport via PEP:Pyr PTS (f6p generating) (periplasm), encoded by WP_036116227.1 and WP_064594106.1 and WP_064594110.1 and WP_064595377.1 and WP_064595454.1.
- Phosphoenolpyruvate [cytosol] + D-Fructose [periplasm] → D-Fructose 1-phosphate [cytosol] + Pyruvate [cytosol]. D-fructose transport via PEP:Pyr PTS (periplasm), encoded by WP_036116227.1 and WP_064595052.1 and WP_064595056.1 and WP_064595377.1.
- D-Fructuronate [periplasm] + H+ [periplasm] ⇌ D-Fructuronate [cytosol] + H+ [cytosol]. D-fructuronate transport via proton symport, reversible (periplasm), no gene assigned.
- Fumarate [periplasm] + 2 H+ [periplasm] → Fumarate [cytosol] + 2 H+ [cytosol]. Fumarate transport via proton symport (2 H) (periplasm), encoded by WP_064597745.1.
- Succinate [cytosol] + Fumarate [periplasm] ⇌ Fumarate [cytosol] + Succinate [periplasm]. Succinate:fumarate antiporter (periplasm), encoded by WP_064598192.1 or WP_064599607.1.
- 2 H+ [periplasm] + Succinate [periplasm] → 2 H+ [cytosol] + Succinate [cytosol]. Succinate transport via proton symport (2 H) (periplasm), encoded by WP_064597745.1.
- Succinate [cytosol] + L-tartrate [periplasm] ⇌ L-tartrate [cytosol] + Succinate [periplasm]. Tartrate/succinate antiporter (periplasm), encoded by WP_064599050.1.
- 3 H+ [periplasm] + Succinate [periplasm] → 3 H+ [cytosol] + Succinate [cytosol]. Succintate transport via proton symport (3 H) (periplasm), encoded by WP_064598192.1.
- Fumarate [periplasm] + 3 H+ [periplasm] → Fumarate [cytosol] + 3 H+ [cytosol]. Fumarate transport via proton symport (3 H) (periplasm), encoded by WP_064598192.1 or WP_064599607.1.
- ATP [cytosol] + H2O [cytosol] + Sn-Glycero-3-phosphocholine [periplasm] → ADP [cytosol] + Sn-Glycero-3-phosphocholine [cytosol] + H+ [cytosol] + Phosphate [cytosol]. Sn-glycerol-3-phosphocholine transport via ABC system (periplasm), encoded by (WP_064597877.1 and WP_064597880.1 and WP_064597882.1 and WP_064597884.1) or (WP_064597877.1 and WP_064597880.1 and WP_064597882.1 and WP_064600102.1).
- ATP [cytosol] + H2O [cytosol] + Sn-Glycero-3-phosphoethanolamine [periplasm] → ADP [cytosol] + Sn-Glycero-3-phosphoethanolamine [cytosol] + H+ [cytosol] + Phosphate [cytosol]. Sn-glycerol-3-phosphoethanolamine transport via ABC system (periplasm), encoded by (WP_064597877.1 and WP_064597880.1 and WP_064597882.1 and WP_064597884.1) or (WP_064597877.1 and WP_064597880.1 and WP_064597882.1 and WP_064600102.1).
- ATP [cytosol] + H2O [cytosol] + Glycerophosphoglycerol [periplasm] → ADP [cytosol] + Glycerophosphoglycerol [cytosol] + H+ [cytosol] + Phosphate [cytosol]. Sn-glycerol-3-phosphoglycerol transport via ABC system (periplasm), encoded by (WP_064597877.1 and WP_064597880.1 and WP_064597882.1 and WP_064597884.1) or (WP_064597877.1 and WP_064597880.1 and WP_064597882.1 and WP_064600102.1).
- ATP [cytosol] + H2O [cytosol] + Sn-Glycero-3-phospho-1-inositol [periplasm] → ADP [cytosol] + Sn-Glycero-3-phospho-1-inositol [cytosol] + H+ [cytosol] + Phosphate [cytosol]. Sn-glycerol-3-phosphoethanolamine transport via ABC system (periplasm), encoded by (WP_064597877.1 and WP_064597880.1 and WP_064597882.1 and WP_064597884.1) or (WP_064597877.1 and WP_064597880.1 and WP_064597882.1 and WP_064600102.1).
- ATP [cytosol] + H2O [cytosol] + Glycerophosphoserine [periplasm] → ADP [cytosol] + Glycerophosphoserine [cytosol] + H+ [cytosol] + Phosphate [cytosol]. Sn-glycerol-3-phosphoserine transport via ABC system (periplasm), encoded by (WP_064597877.1 and WP_064597880.1 and WP_064597882.1 and WP_064597884.1) or (WP_064597877.1 and WP_064597880.1 and WP_064597882.1 and WP_064600102.1).
- 2 Phosphate [cytosol] + D-Glucose 6-phosphate [periplasm] → D-Glucose 6-phosphate [cytosol] + 2 Phosphate [periplasm]. Glucose-6-phosphate transport via phosphate antiport (periplasm), no gene assigned.
- ATP [cytosol] + H2O [cytosol] + D-Galactose [periplasm] → ADP [cytosol] + D-Galactose [cytosol] + H+ [cytosol] + Phosphate [cytosol]. D-galactose transport via ABC system (periplasm) (EC 3.6.3.17), encoded by (WP_064595022.1 and WP_064595024.1 and WP_064595026.1) or (WP_064595022.1 and WP_064595026.1 and WP_064598573.1) or (WP_064598305.1 and WP_064598307.1 and WP_064598309.1 and WP_064598311.1).
- D-Galactonate [periplasm] + H+ [periplasm] → D-Galactonate [cytosol] + H+ [cytosol]. D-galactonate transport via proton symport (periplasm), no gene assigned.
- D-Galactarate [periplasm] + H+ [periplasm] ⇌ D-Galactarate [cytosol] + H+ [cytosol]. D-galactarte transport via proton symport, reversible (periplasm), encoded by WP_064600552.1 or WP_064601063.1.
- D-Galactose [periplasm] + H+ [periplasm] → D-Galactose [cytosol] + H+ [cytosol]. D-galactose transport in via proton symport (periplasm), encoded by WP_064601220.1.
- Phosphoenolpyruvate [cytosol] + Galactitol [periplasm] → Galactitol 1-phosphate [cytosol] + Pyruvate [cytosol]. Galactitol transport via PEP:Pyr PTS (periplasm), no gene assigned.
- D-Galacturonate [periplasm] + H+ [periplasm] ⇌ D-Galacturonate [cytosol] + H+ [cytosol]. D-galacturonate transport via proton symport, reversible (periplasm), encoded by WP_064599367.1 or WP_064600521.1.
- 2 Phosphate [cytosol] + D-Glucosamine 6-phosphate [periplasm] → D-Glucosamine 6-phosphate [cytosol] + 2 Phosphate [periplasm]. D-Glucosamine 6-phosphate transport via phosphate antiport (periplasm), no gene assigned.
- Phosphoenolpyruvate [cytosol] + D-Glucosamine [periplasm] → D-Glucosamine 6-phosphate [cytosol] + Pyruvate [cytosol]. D-glucosamine transport via PEP:Pyr PTS (periplasm), encoded by WP_036116227.1 and WP_064594106.1 and WP_064594110.1 and WP_064595377.1 and WP_064595454.1.
- ATP [cytosol] + H2O [cytosol] + D-Glucose [periplasm] → ADP [cytosol] + D-Glucose [cytosol] + H+ [cytosol] + Phosphate [cytosol]. D-glucose transport via ABC system (periplasm) (EC 3.6.3.17), encoded by (WP_064595022.1 and WP_064595024.1 and WP_064595026.1) or (WP_064595022.1 and WP_064595026.1 and WP_064598573.1).
- D-Gluconate [periplasm] + H+ [periplasm] ⇌ D-Gluconate [cytosol] + H+ [cytosol]. D-gluconate transport via proton symport, reversible (periplasm), encoded by WP_064597897.1 or WP_064598606.1 or WP_064599774.1.
- Phosphoenolpyruvate [cytosol] + D-Glucose [periplasm] → D-Glucose 6-phosphate [cytosol] + Pyruvate [cytosol]. D-glucose transport via PEP:Pyr PTS (periplasm), encoded by (WP_036116227.1 and WP_064595379.1) or (WP_036116227.1 and WP_064595379.1 and WP_064601353.1) or (WP_036116227.1 and WP_064595377.1 and WP_064595379.1 and WP_064596720.1) or (WP_036116227.1 and WP_064595377.1 and WP_064595379.1 and WP_064601353.1) or (WP_036116227.1 and WP_064594106.1 and WP_064594110.1 and WP_064595377.1 and WP_064595454.1).
- D-Glucarate [periplasm] + H+ [periplasm] ⇌ D-Glucarate [cytosol] + H+ [cytosol]. D-glucarate transport via proton symport, reversible (periplasm), encoded by WP_064600552.1 or WP_064601063.1.
- D-Glucose [periplasm] + H+ [periplasm] → D-Glucose [cytosol] + H+ [cytosol]. D-glucose transport in via proton symport (periplasm), encoded by WP_064600273.1 or WP_064601220.1.
- D-Glucuronate [periplasm] + H+ [periplasm] ⇌ D-Glucuronate [cytosol] + H+ [cytosol]. D-glucuronate transport via proton symport, reversible (periplasm), encoded by WP_064599367.1 or WP_064600521.1.
- ATP [cytosol] + H2O [cytosol] + L-Glutamine [periplasm] → ADP [cytosol] + L-Glutamine [cytosol] + H+ [cytosol] + Phosphate [cytosol]. L-glutamine transport via ABC system (periplasm) (EC 3.6.3.21), encoded by (WP_064600399.1 and WP_064600401.1) or (WP_064599856.1 and WP_064599857.1 and WP_064599859.1) or (WP_064599857.1 and WP_064599859.1 and WP_064600399.1).
- ATP [cytosol] + H2O [cytosol] + L-Glutamate [periplasm] → ADP [cytosol] + L-Glutamate [cytosol] + H+ [cytosol] + Phosphate [cytosol]. L-glutamate transport via ABC system (periplasm) (EC 3.6.3.21), encoded by (WP_064599646.1 and WP_064599647.1 and WP_064599648.1 and WP_064599649.1) or (WP_064600710.1 and WP_064600712.1 and WP_064600714.1 and WP_064600716.1).
- L-Glutamate [periplasm] + H+ [periplasm] ⇌ L-Glutamate [cytosol] + H+ [cytosol]. L-glutamate transport via proton symport, reversible (periplasm), encoded by WP_064595468.1.
- L-Glutamate [periplasm] + Sodium [periplasm] → L-Glutamate [cytosol] + Sodium [cytosol]. Na+/glutamate symport (periplasm), encoded by WP_064596247.1.
- D-Glyceraldehyde [periplasm] ⇌ D-Glyceraldehyde [cytosol]. Glyceraldehyde facilitated diffusion (periplasm), encoded by WP_064596132.1.
- ATP [cytosol] + H2O [cytosol] + Glycine betaine [periplasm] → ADP [cytosol] + Glycine betaine [cytosol] + H+ [cytosol] + Phosphate [cytosol]. Glycine betaine transport via ABC system (periplasm), encoded by (WP_064594974.1 and WP_064594975.1) or (WP_064594974.1 and WP_064594975.1 and WP_064594977.1 and WP_082917826.1).
- Glycine betaine [periplasm] + H+ [periplasm] → Glycine betaine [cytosol] + H+ [cytosol]. Glycine betaine transport via proton symport (periplasm), encoded by WP_064598585.1.
- ATP [cytosol] + H2O [cytosol] + Glycerol 2-phosphate [periplasm] → ADP [cytosol] + Glycerol 2-phosphate [cytosol] + H+ [cytosol] + Phosphate [cytosol]. Sn-Glycerol 2-phosphate transport via ABC system (periplasm), encoded by WP_064597877.1 and WP_064597880.1 and WP_064597882.1 and WP_064597884.1.
- ATP [cytosol] + H2O [cytosol] + Glycerol 3-phosphate [periplasm] → ADP [cytosol] + Glycerol 3-phosphate [cytosol] + H+ [cytosol] + Phosphate [cytosol]. Sn-Glycerol 3-phosphate transport via ABC system (periplasm) (EC 3.6.3.20), encoded by (WP_064597877.1 and WP_064597880.1 and WP_064597882.1 and WP_064597884.1) or (WP_064597877.1 and WP_064597880.1 and WP_064597882.1 and WP_064600102.1).
- (R)-Glycerate [periplasm] + H+ [periplasm] ⇌ (R)-Glycerate [cytosol] + H+ [cytosol]. D-glycerate transport via proton symport, reversible (periplasm), encoded by WP_064600552.1 or WP_064601063.1.
- Glycolate [periplasm] + H+ [periplasm] ⇌ Glycolate [cytosol] + H+ [cytosol]. Glycolate transport via proton symport, reversible (periplasm), encoded by WP_064597632.1 or WP_082917808.1.
- Glycolate [periplasm] + Sodium [periplasm] → Glycolate [cytosol] + Sodium [cytosol]. Glycolate transport via sodium symport (periplasm), encoded by WP_064596685.1.
- Glycerol [cytosol] ⇌ Glycerol [periplasm]. Glycerol transport via channel (periplasm), encoded by WP_064596132.1 (can also be spontaneous).
- Glycine [periplasm] + H+ [periplasm] → Glycine [cytosol] + H+ [cytosol]. Glycine transport in via proton symport (periplasm), encoded by WP_064596880.1 or WP_064598278.1.
- Glycine [periplasm] + Sodium [periplasm] → Glycine [cytosol] + Sodium [cytosol]. Glycine transport in via sodium symport (periplasm), encoded by WP_064598700.1.
- Guanine [periplasm] + H+ [periplasm] → Guanine [cytosol] + H+ [cytosol]. Guanine transport in via proton symport (periplasm), encoded by WP_064596249.1.
- Guanine [periplasm] ⇌ Guanine [cytosol]. Guanine transport via diffusion (periplasm), encoded by WP_064600356.1.
- H2O [periplasm] ⇌ H2O [cytosol]. H2O transport via diffusion (periplasm), encoded by WP_064600269.1 (can also be spontaneous).
- Hydrogen sulfide [cytosol] → Hydrogen sulfide [periplasm]. H2s transport (periplasm), spontaneous (no gene).
- H2 [periplasm] ⇌ H2 [cytosol]. Hydrogen transport diffusion (periplasm), spontaneous (no gene).
- 3-hydroxycinnamic acid [periplasm] + H+ [periplasm] ⇌ 3-hydroxycinnamic acid [cytosol] + H+ [cytosol]. 3-hydroxycinnamic acid transport via proton symport, reversible (periplasm), encoded by WP_082917866.1.
- H+ [periplasm] + Hexanoate (n-C6:0) [periplasm] ⇌ H+ [cytosol] + Hexanoate (n-C6:0) [cytosol]. Hexanoate transport via proton symport, reversible (periplasm), no gene assigned.
- ATP [cytosol] + H2O [cytosol] + L-Histidine [periplasm] → ADP [cytosol] + H+ [cytosol] + L-Histidine [cytosol] + Phosphate [cytosol]. L-histidine transport via ABC system (periplasm) (EC 3.6.3.21), encoded by (WP_064600399.1 and WP_064600401.1) or (WP_064595234.1 and WP_064595236.1 and WP_064595238.1 and WP_064595240.1) or (WP_064600710.1 and WP_064600712.1 and WP_064600714.1 and WP_064600716.1).
- H+ [periplasm] + L-Histidine [periplasm] ⇌ H+ [cytosol] + L-Histidine [cytosol]. L-histidine reversible transport via proton symport (periplasm), encoded by WP_064598848.1.
- L-Homoserine [cytosol] + H+ [periplasm] → H+ [cytosol] + L-Homoserine [periplasm]. L-homoserineserine efflux via proton symport, encoded by WP_064596918.1 or WP_064599864.1.
- 3-(3-hydroxy-phenyl)propionate [periplasm] + H+ [periplasm] ⇌ 3-(3-hydroxy-phenyl)propionate [cytosol] + H+ [cytosol]. 3-(3-hydroxyphenyl)propionate transport via proton symport, reversible (periplasm), encoded by WP_082917866.1.
- H+ [periplasm] + Isocitrate [periplasm] ⇌ H+ [cytosol] + Isocitrate [cytosol]. ICITt kt, encoded by WP_064599103.1.
- H+ [periplasm] + L-Idonate [periplasm] ⇌ H+ [cytosol] + L-Idonate [cytosol]. L-idonate transport via proton symport, reversible (periplasm) (EC 3.6.3), encoded by WP_064598606.1.
- ATP [cytosol] + H2O [cytosol] + L-Isoleucine [periplasm] → ADP [cytosol] + H+ [cytosol] + L-Isoleucine [cytosol] + Phosphate [cytosol]. L-isoleucine transport via ABC system (periplasm), encoded by (WP_064600710.1 and WP_064600712.1 and WP_064600714.1 and WP_064600716.1) or (WP_064593503.1 and WP_064597871.1 and WP_064597873.1 and WP_064597875.1 and WP_064598070.1) or (WP_064597870.1 and WP_064597871.1 and WP_064597873.1 and WP_064597875.1 and WP_064598070.1).
- H+ [periplasm] + L-Isoleucine [periplasm] ⇌ H+ [cytosol] + L-Isoleucine [cytosol]. L-isoleucine reversible transport via proton symport (periplasm), encoded by WP_064599215.1.